glutathione-peroxide redox reactions

Organism: Spirodela polyrhiza
Source: SpirodelaCyc enzyme list, placed on PMN pathways by enzyme name (computationally predicted pathway/genome database)

Reaction steps:
1. 2 glutathione + hydrogen peroxide => glutathione disulfide + 2 H2O (EC 1.11.1.9; GLUTATHIONE-PEROXIDASE-RXN)
   enzyme: glutathione peroxidase, encoded by SPIPO16G0036900, SPIPO16G0036800, SPIPO0G0143700, SPIPO5G0010700, SPIPO6G0008900, SPIPO9G0053200
   follows step 3
2. 2 glutathione + a hydroperoxy-fatty-acyl-[lipid] => glutathione disulfide + a hydroxy-fatty-acyl-[lipid] + H2O (EC 1.11.1.12; 1.11.1.12-RXN)
   enzyme: glutathione peroxidase, encoded by SPIPO16G0036900, SPIPO16G0036800, SPIPO0G0143700, SPIPO5G0010700, SPIPO6G0008900, SPIPO9G0053200
   follows step 3
3. glutathione disulfide + NADPH + H+ => 2 glutathione + NADP+ (EC 1.8.1.7; GLUTATHIONE-REDUCT-NADPH-RXN)
   enzyme: glutathione reductase, encoded by SPIPO16G0049300, SPIPO9G0000900
   follows step 1

Genes (8): SPIPO16G0036900, SPIPO16G0036800, SPIPO0G0143700, SPIPO5G0010700, SPIPO6G0008900, SPIPO9G0053200, SPIPO16G0049300, SPIPO9G0000900

Identifier: PWY-4081
Pathway class: Reductant Biosynthesis
Evidence in the reference record: computational

Summary (from the reference record of this pathway):
General background: Within their life cycle plants are constantly confronted with the production of reactive oxygen species (ROS) generated in several metabolic processes such as photosynthesis and respiration. Plants have developed a sophisticated defense system including non-enzymatic and highly efficient enzymatic mechanisms to be protected from oxidative damage [PMID 11867229]. Thiols such as the main thiol and reductant in plants glutathione are involved in the detoxification of ROS and related stress factors maintaining the redox balance of the cell (see γ-glutamyl cycle). About the pathway: This pathway shows the reduction of various molecules such as peroxides, or protein-disulfides that are formed from two molecules of glutathione (GSH) and are condensed into the oxidized form of glutathione disulfide (GSSG). The Arabidopsis genome contains a small group of 8 genes encoding for glutathione peroxidases (GLX1-8) which have been shown to be expressed in various cell compartments [PMID 14617062] [PMID 17096689]. Amongst those GLX6 has been demonstrated to catalyze the reduction of hydroperoxides of phospholipids, hence acting as a phospholipid hydroperoxide glutathione peroxidase (PHGPX) (EC 1.11.1.12) in both mitochondria and cytosol [PMID 9511228] [PMID 14617062]. The exact molecular function of most of the remaining glutathione peroxidases remain to be experimentally verified, but it has been suggested that those isoenzymes may function to detoxify hydrogen peroxide using thioredoxin instead of glutathione [PMID 17096689]. The back reaction from GSSG to GSH is catalyzed by glutathione reductase. The gene encoding this enzyme has been identified and characterized in Arabidopsis thaliana. Genomic southern analysis indicates that GR exists as a single copy gene in Arabidopsis thaliana.
